Organism: Mycobacterium scrofulaceum. Proteins placed by automatic annotation (unreviewed entries).

Member: D-alanine--D-alanine ligase (EC 6.3.2.4). Genes: ddl (BST44_24680, A0A1X0K5P0)
  2 D-alanine + ATP = D-alanyl-D-alanine + ADP + phosphate + H(+) [RHEA:11224]
Member: UDP-N-acetylmuramate dehydrogenase (EC 1.3.1.98). Genes: murB (BST44_11570, A0A1X0KGG3)
  UDP-N-acetyl-alpha-D-muramate + NADP(+) = UDP-N-acetyl-3-O-(1-carboxyvinyl)-alpha-D-glucosamine + NADPH + H(+) [RHEA:12248]
Member: glutamate racemase (EC 5.1.1.3). Genes: murI (BST44_01605, A0A1X0KLT5)
  L-glutamate = D-glutamate [RHEA:12813]
Member: UDP-N-acetylmuramoyl-L-alanine--D-glutamate ligase (EC 6.3.2.9). Genes: murD (BST44_20405, A0A1X0KAP9)
  UDP-N-acetyl-alpha-D-muramoyl-L-alanine + D-glutamate + ATP = UDP-N-acetyl-alpha-D-muramoyl-L-alanyl-D-glutamate + ADP + phosphate + H(+) [RHEA:16429]
Member: UDP-N-acetylglucosamine 1-carboxyvinyltransferase (EC 2.5.1.7). Genes: murA (BST44_01715, A0A1X0KMN1)
  phosphoenolpyruvate + UDP-N-acetyl-alpha-D-glucosamine = UDP-N-acetyl-3-O-(1-carboxyvinyl)-alpha-D-glucosamine + phosphate [RHEA:18681]
Member: UDP-N-acetylmuramate--L-alanine ligase (EC 6.3.2.8). Genes: murC (BST44_20420, A0A1X0KBT6)
  UDP-N-acetyl-alpha-D-muramate + L-alanine + ATP = UDP-N-acetyl-alpha-D-muramoyl-L-alanine + ADP + phosphate + H(+) [RHEA:23372]
Member: UDP-N-acetylmuramoyl-L-alanyl-D-glutamate--2,6-diaminopimelate ligase (EC 6.3.2.13). Genes: murE (BST44_20385, A0A1X0K9Y0)
  UDP-N-acetyl-alpha-D-muramoyl-L-alanyl-D-glutamate + meso-2,6-diaminopimelate + ATP = UDP-N-acetyl-alpha-D-muramoyl-L-alanyl-gamma-D-glutamyl-meso-2,6-diaminopimelate + ADP + phosphate + H(+) [RHEA:23676]
Member: peptidoglycan glycosyltransferase (EC 2.4.99.28). Genes: BST44_20410 (A0A1X0KBM1)
  [GlcNAc-(1->4)-Mur2Ac(oyl-L-Ala-gamma-D-Glu-L-Lys-D-Ala-D-Ala)](n)-di-trans,octa-cis-undecaprenyl diphosphate + beta-D-GlcNAc-(1->4)-Mur2Ac(oyl-L-Ala-gamma-D-Glu-L-Lys-D-Ala-D-Ala)-di-trans,octa-cis-undecaprenyl diphosphate = [GlcNAc-(1->4)-Mur2Ac(oyl-L-Ala-gamma-D-Glu-L-Lys-D-Ala-D-Ala)](n+1)-di-trans,octa-cis-undecaprenyl diphosphate + di-trans,octa-cis-undecaprenyl diphosphate + H(+) [RHEA:23708]
Member: phospho-N-acetylmuramoyl-pentapeptide-transferase (EC 2.7.8.13). Genes: mraY (BST44_20400, A0A1X0K9W7)
  UDP-N-acetyl-alpha-D-muramoyl-L-alanyl-gamma-D-glutamyl-meso-2,6-diaminopimeloyl-D-alanyl-D-alanine + di-trans,octa-cis-undecaprenyl phosphate = di-trans,octa-cis-undecaprenyl diphospho-N-acetyl-alpha-D-muramoyl-L-alanyl-D-glutamyl-meso-2,6-diaminopimeloyl-D-alanyl-D-alanine + UMP [RHEA:28386]
Member: undecaprenyldiphospho-muramoylpentapeptide beta-N-acetylglucosaminyltransferase (EC 2.4.1.227). Genes: murG (BST44_20415, A0A1X0KBP9)
  di-trans,octa-cis-undecaprenyl diphospho-N-acetyl-alpha-D-muramoyl-L-alanyl-D-glutamyl-meso-2,6-diaminopimeloyl-D-alanyl-D-alanine + UDP-N-acetyl-alpha-D-glucosamine = di-trans,octa-cis-undecaprenyl diphospho-[N-acetyl-alpha-D-glucosaminyl-(1->4)]-N-acetyl-alpha-D-muramoyl-L-alanyl-D-glutamyl-meso-2,6-diaminopimeloyl-D-alanyl-D-alanine + UDP + H(+) [RHEA:31227]
Member: lipid II isoglutaminyl synthase (glutamine-hydrolyzing) (EC 6.3.5.13); glutaminase (EC 3.5.1.2). Genes: gatD (BST44_07980, A0A1X0KHS4)
  beta-D-GlcNAc-(1->4)-Mur2Ac(oyl-L-Ala-gamma-D-Glu-L-Lys-D-Ala-D-Ala)-di-trans,octa-cis-undecaprenyl diphosphate + L-glutamine + ATP + H2O = beta-D-GlcNAc-(1->4)-Mur2Ac(oyl-L-Ala-D-isoglutaminyl-L-Lys-D-Ala-D-Ala)-di-trans,octa-cis-undecaprenyl diphosphate + L-glutamate + ADP + phosphate + H(+) [RHEA:57928]
  L-glutamine + H2O = L-glutamate + NH4(+) [RHEA:15889]
Member: lipid II isoglutaminyl synthase (glutamine-hydrolyzing) (EC 6.3.5.13). Genes: murT (BST44_07985, A0A1X0KH89)
  beta-D-GlcNAc-(1->4)-Mur2Ac(oyl-L-Ala-gamma-D-Glu-L-Lys-D-Ala-D-Ala)-di-trans,octa-cis-undecaprenyl diphosphate + L-glutamine + ATP + H2O = beta-D-GlcNAc-(1->4)-Mur2Ac(oyl-L-Ala-D-isoglutaminyl-L-Lys-D-Ala-D-Ala)-di-trans,octa-cis-undecaprenyl diphosphate + L-glutamate + ADP + phosphate + H(+) [RHEA:57928]
  beta-D-GlcNAc-(1->4)-Mur2Ac(oyl-L-Ala-gamma-D-Glu-L-Lys-D-Ala-D-Ala)-di-trans,octa-cis-undecaprenyl diphosphate + ATP = beta-D-GlcNAc-(1->4)-Mur2Ac(oyl-L-Ala-gamma-D-O-P-Glu-L-Lys-D-Ala-D-Ala)-di-trans,octa-cis-undecaprenyl diphosphate + ADP [RHEA:59488]
  beta-D-GlcNAc-(1->4)-Mur2Ac(oyl-L-Ala-gamma-D-O-P-Glu-L-Lys-D-Ala-D-Ala)-di-trans,octa-cis-undecaprenyl diphosphate + NH4(+) = beta-D-GlcNAc-(1->4)-Mur2Ac(oyl-L-Ala-D-isoglutaminyl-L-Lys-D-Ala-D-Ala)-di-trans,octa-cis-undecaprenyl diphosphate + phosphate + H(+) [RHEA:57932]
Other members. Genes: BST44_27600 (A0A1X0JWH2), BST44_17195 (A0A1X0KCI2), BST44_11565 (A0A1X0KFJ7), BST44_11115 (A0A1X0KFZ0), BST44_06300 (A0A1X0KIR3), BST44_00930 (A0A1X0KLE6)

Pathway: peptidoglycan biosynthesis (cell wall biogenesis) in Mycobacterium scrofulaceum.
